Purine catabolism in Paenibacillus phocaensis DSM 101777
Subsystem of AGORA2 Paenibacillus phocaensis DSM 101777, a genome-scale metabolic model of Paenibacillus phocaensis DSM 101777, version 2.01. It holds 9 reactions and 9 genes.
Reactions are grouped by the subsystem they have in other AGORA2 strains.

1. 5-Nucleotidase (IMP), EC 3.1.3.5, 3.1.3.99
   Water + IMP => Inosine + hydrogenphosphate  (cytoplasm)
   Genes: BN3795_RS16020 or BN3795_RS10715

2. Purine-Nucleoside Phosphorylase (Inosine), EC 2.4.2.1, 2.4.2.15
   Inosine + hydrogenphosphate <=> Hypoxanthine + alpha-D-Ribose 1-phosphate  (cytoplasm)
   Genes: BN3795_RS13795 or BN3795_RS13765

3. Purine-Nucleoside Phosphorylase (Deoxyinosine), EC 2.4.2.1, 2.4.2.4
   Deoxyinosine + hydrogenphosphate <=> 2-Deoxy-D-ribose 1-phosphate + Hypoxanthine  (cytoplasm)
   Genes: BN3795_RS13765 or BN3795_RS13795

4. Purine-Nucleoside Phosphorylase (Deoxyadenosine), EC 2.4.2.1
   2-deoxyadenosine + hydrogenphosphate <=> 2-Deoxy-D-ribose 1-phosphate + Adenine  (cytoplasm)
   Genes: BN3795_RS13795 or BN3795_RS13765

5. Purine-Nucleoside Phosphorylase (Deoxyguanosine), EC 2.4.2.1, 2.4.2.4
   Deoxyguanosine + hydrogenphosphate <=> 2-Deoxy-D-ribose 1-phosphate + Guanine  (cytoplasm)
   Genes: BN3795_RS13795 or BN3795_RS13765

6. Purine-Nucleoside Phosphorylase (Guanosine), EC 2.4.2.1, 2.4.2.15
   Guanosine + hydrogenphosphate <=> Guanine + alpha-D-Ribose 1-phosphate  (cytoplasm)
   Genes: BN3795_RS13795 or BN3795_RS13765

7. xanthine phosphoribosyltransferase, EC 2.4.2.22, 2.4.2.8
   5-Phospho-alpha-D-ribose 1-diphosphate + Xanthine => Diphosphate + Xanthosine 5-phosphate  (cytoplasm)
   Genes: BN3795_RS19445 or BN3795_RS00690

8. Guanosine 5-Triphosphate Pyrophosphohydrolase, EC 3.6.1.19
   GTP + Water => GMP + proton + Diphosphate  (cytoplasm)
   Genes: BN3795_RS08890

9. Xanthine:NAD+ Oxidoreductase, EC 1.17.1.4
   Water + Nicotinamide adenine dinucleotide + Xanthine => proton + Nicotinamide adenine dinucleotide - reduced + Urate  (cytoplasm)
   Genes: BN3795_RS16520 and BN3795_RS16535